NSRP1
Organism: Homo sapiens
Evidence: text mining, prediction, high-throughput screens or automatic expansion of pathway diagrams; not curated as such by hand
Identifier: Q9H0G5
Protein name: Nuclear speckle splicing regulatory protein 1

Text-mined or predicted regulation:
1. Transcription factors without a cited paper, each regulates transcription of NSRP1: CTCF, ETS1, RUNX1, STAT1 [PAZAR, DoRothEA confidence D]; TAF1 [ENCODE-proximal]